Organism: Bicyclus anynana. Proteins placed by automatic annotation (unreviewed entries).

Sub-pathway: S-methyl-5-thio-alpha-D-ribose 1-phosphate from S-methyl-5'-thioadenosine (phosphorylase route)
Step 1 of 1: S-methyl-5'-thioadenosine phosphorylase (EC 2.4.2.28). Genes: LOC112046856 (A0A6J1MUU4)
  S-methyl-5'-thioadenosine + phosphate = 5-(methylsulfanyl)-alpha-D-ribose 1-phosphate + adenine [RHEA:11852]

Sub-pathway: L-methionine from S-methyl-5-thio-alpha-D-ribose 1-phosphate
Step 1 of 6: S-methyl-5-thioribose-1-phosphate isomerase (EC 5.3.1.23). Genes: LOC112052850 (A0A6J1NSK6)
  5-(methylsulfanyl)-alpha-D-ribose 1-phosphate = 5-(methylsulfanyl)-D-ribulose 1-phosphate [RHEA:19989]
Step 2 of 6: methylthioribulose 1-phosphate dehydratase (EC 4.2.1.109). Genes: LOC112058077 (A0A6J1P9N3)
  5-(methylsulfanyl)-D-ribulose 1-phosphate = 5-methylsulfanyl-2,3-dioxopentyl phosphate + H2O [RHEA:15549]
Step 5 of 6: acireductone dioxygenase (Fe(2+)-requiring) (EC 1.13.11.54); acireductone dioxygenase (Ni(2+)-requiring) (EC 1.13.11.53). Genes: LOC112054486 (A0A6J1P1L4)
  1,2-dihydroxy-5-(methylsulfanyl)pent-1-en-3-one + O2 = 4-methylsulfanyl-2-oxobutanoate + formate + 2 H(+) [RHEA:24504]
  1,2-dihydroxy-5-(methylsulfanyl)pent-1-en-3-one + O2 = 3-(methylsulfanyl)propanoate + CO + formate + 2 H(+) [RHEA:14161]

Pathway: L-methionine biosynthesis via salvage pathway (amino-acid biosynthesis) in Bicyclus anynana.
